Lysine degradation - Vulcanisaeta distributa
KEGG pathway vdi00310
Organism: Vulcanisaeta distributa (Prokaryotes > Archaea > Thermoproteota > Vulcanisaeta)
Genes are placed on KEGG's reference pathway by orthology. The organism may not use every step.
Class: Metabolism > Amino acid metabolism

Reactions:
* Acetoacetyl-CoA => Acetyl-CoA. 2 Acetyl-CoA <=> CoA + Acetoacetyl-CoA (R00238, EC 2.3.1.9). Catalysed by acetyl-CoA C-acetyltransferase: Vdis_0257, Vdis_1667, Vdis_0552, Vdis_0553, Vdis_1966, Vdis_1768.
* Enzyme N6-(dihydrolipoyl)lysine => Enzyme N6-(lipoyl)lysine. Enzyme N6-(dihydrolipoyl)lysine + NAD+ <=> Enzyme N6-(lipoyl)lysine + NADH + H+ (R07618, EC 1.8.1.4). Catalysed by dihydrolipoyl dehydrogenase: Vdis_0063.
* 4-Trimethylammoniobutanal => 4-Trimethylammoniobutanoate. 4-Trimethylammoniobutanal + NAD+ + H2O <=> 4-Trimethylammoniobutanoate + NADH + H+ (R03283, EC 1.2.1.3). Catalysed by aldehyde dehydrogenase (NAD+): Vdis_1136.
